LPS core biosynthesis in Buttiauxella agrestis ATCC 33320

Class: Bacterial outer membrane biogenesis. Proteins placed by automatic annotation (unreviewed entries).

Member: ADP-glyceromanno-heptose 6-epimerase (EC 5.1.3.20). Genes: rfaD (GBAG_4251, A0A085FZ98)
  ADP-D-glycero-beta-D-manno-heptose = ADP-L-glycero-beta-D-manno-heptose [RHEA:17577]
Member: D-glycero-beta-D-manno-heptose-7-phosphate kinase (EC 2.7.1.167); D-glycero-beta-D-manno-heptose 1-phosphate adenylyltransferase (EC 2.7.7.70). Genes: rfaE (GBAG_0506, A0A085GK14)
  D-glycero-beta-D-manno-heptose 7-phosphate + ATP = D-glycero-beta-D-manno-heptose 1,7-bisphosphate + ADP + H(+) [RHEA:27473]
  D-glycero-beta-D-manno-heptose 1-phosphate + ATP + H(+) = ADP-D-glycero-beta-D-manno-heptose + diphosphate [RHEA:27465]
Member: D-sedoheptulose-7-phosphate isomerase (EC 5.3.1.28). Genes: gmhA (GBAG_0721, A0A085GIR6)
  2 D-sedoheptulose 7-phosphate = D-glycero-alpha-D-manno-heptose 7-phosphate + D-glycero-beta-D-manno-heptose 7-phosphate [RHEA:27489]
Member: lipid IVA 3-deoxy-D-manno-octulosonic acid transferase (EC 2.4.99.12); (Kdo)-lipid IVA 3-deoxy-D-manno-octulosonic acid transferase (EC 2.4.99.13). Genes: GBAG_4239 (A0A085FZ86)
  lipid IVA (E. coli) + CMP-3-deoxy-beta-D-manno-octulosonate = alpha-Kdo-(2->6)-lipid IVA (E. coli) + CMP + H(+) [RHEA:28066]
  alpha-Kdo-(2->6)-lipid IVA (E. coli) + CMP-3-deoxy-beta-D-manno-octulosonate = alpha-Kdo-(2->4)-alpha-Kdo-(2->6)-lipid IVA (E. coli) + CMP + H(+) [RHEA:28062]
Other members. Genes: rfaP (GBAG_4242, A0A085FZ89)
